Valine, leucine and isoleucine degradation in Calothrix sp. PCC 7507
Subsystem of KBase model GCF_000316575.1, a genome-scale metabolic model of Calothrix sp. PCC 7507. It holds 6 reactions and 2 genes.
The model file names no subsystems; reactions are grouped by the subsystem or pathway that their identifiers have in BiGG, VMH, KEGG or MetaCyc, so a group may be only a fragment of its pathway.

1. (2S,3S)-3-hydroxy-2-methylbutanoyl-CoA:NAD+ oxidoreductase (rxn02933_c0), EC 1.1.1.178, 1.1.1.35
   NAD + 2-methyl-3-hydroxy-butyryl-CoA ⇌ NADH + H+ + 2-Methylacetoacetyl-CoA  (cytosol)
   Genes: CAL7507_RS07670

2. L-Isoleucine:2-oxoglutarate aminotransferase (rxn01575_c0), EC 2.6.1.42
   2-Oxoglutarate + L-Isoleucine ⇌ L-Glutamate + 3MOP  (cytosol)
   Genes: CAL7507_RS15140

3. L-Valine:2-oxoglutarate aminotransferase (rxn00903_c0), EC 2.6.1.42, 2.6.1.6
   2-Oxoglutarate + L-Valine ⇌ L-Glutamate + 3-Methyl-2-oxobutanoate  (cytosol)
   Genes: CAL7507_RS15140

4. L-Leucine:2-oxoglutarate aminotransferase (rxn00806_c0), EC 2.6.1.42, 2.6.1.6, 2.6.1.67
   2-Oxoglutarate + L-Leucine ⇌ L-Glutamate + 4MOP  (cytosol)
   Genes: CAL7507_RS15140

5. (S)-3-Hydroxyisobutyryl-CoA hydro-lyase (rxn02949_c0), EC 4.2.1.17
   H2O + Methacrylyl-CoA ⇌ (S)-3-Hydroxyisobutyryl-CoA  (cytosol)
   Genes: CAL7507_RS07670

6. (2S,3S)-3-Hydroxy-2-methylbutanoyl-CoA hydro-liase (rxn02934_c0), EC 4.2.1.17
   2-methyl-3-hydroxy-butyryl-CoA ⇌ H2O + Tiglyl-CoA  (cytosol)
   Genes: CAL7507_RS07670